Organism: Amborella trichopoda
Source: MapMan bin assignment (PLAZA 5.0)

Genes assigned to this bin (1):
- ATR0686G153

MapMan bin: Carbohydrate metabolism > starch metabolism > degradation > phosphorylation > phosphoglucan, water dikinase (PWD)
Identifier: 3.2.3.1.2
Parent bin: Carbohydrate metabolism > starch metabolism > degradation > phosphorylation
